Organism: Eragrostis tef
Source: PlantRegMap
Method: promoter scan with the factor's binding motif, no further support

Genes with the motif in their promoter (355):
maker-scaffold1628-snap-gene-1.71, maker-scaffold35-augustus-gene-0.26, snap_masked-scaffold7408-abinit-gene-0.22, maker-scaffold1246-augustus-gene-0.30, snap_masked-scaffold6473-abinit-gene-0.7, augustus_masked-scaffold10287-abinit-gene-0.7, maker-scaffold1697-augustus-gene-0.30, maker-scaffold6673-augustus-gene-0.24, maker-scaffold3712-snap-gene-2.40, maker-scaffold68-augustus-gene-0.31, maker-scaffold7909-snap-gene-0.34, maker-scaffold1051-augustus-gene-0.63, maker-scaffold4128-augustus-gene-0.32, maker-scaffold4589-snap-gene-0.38, maker-scaffold7892-augustus-gene-0.36, augustus_masked-scaffold1145-abinit-gene-0.0, maker-scaffold8349-augustus-gene-0.20, maker-scaffold6383-snap-gene-1.56, snap_masked-scaffold9-abinit-gene-0.25, augustus_masked-scaffold30-abinit-gene-0.9, augustus_masked-scaffold2693-abinit-gene-0.1, maker-scaffold3250-augustus-gene-1.26, maker-scaffold2244-augustus-gene-4.43, maker-scaffold4887-snap-gene-0.25, maker-scaffold9388-snap-gene-0.23,
snap_masked-scaffold8360-abinit-gene-0.20, maker-scaffold803-snap-gene-1.65, maker-scaffold12102-augustus-gene-0.11, augustus_masked-scaffold4872-abinit-gene-0.3, maker-scaffold7403-augustus-gene-0.7, augustus_masked-scaffold362-abinit-gene-1.5, maker-scaffold3426-snap-gene-0.21, augustus_masked-scaffold939-abinit-gene-0.9, maker-scaffold7745-augustus-gene-0.3, maker-scaffold6535-snap-gene-0.29, maker-scaffold2812-snap-gene-0.27, maker-scaffold1346-augustus-gene-3.33, maker-scaffold9037-augustus-gene-0.10, augustus_masked-scaffold5218-abinit-gene-0.6, maker-scaffold3021-augustus-gene-0.13, maker-scaffold5298-augustus-gene-0.30, augustus_masked-scaffold6229-abinit-gene-0.4, maker-scaffold6798-snap-gene-0.10, maker-scaffold5505-augustus-gene-0.27, maker-scaffold159-augustus-gene-3.25, maker-scaffold5477-augustus-gene-0.38, maker-C8320065-augustus-gene-0.2, maker-scaffold2130-snap-gene-3.32, snap_masked-scaffold2163-abinit-gene-0.15, maker-scaffold2179-augustus-gene-0.26,
snap_masked-scaffold181-abinit-gene-1.37, maker-scaffold3251-augustus-gene-0.7, maker-scaffold7159-snap-gene-0.24, maker-scaffold5667-snap-gene-0.39, maker-scaffold10045-augustus-gene-0.6, maker-scaffold3710-snap-gene-0.32, maker-scaffold1477-augustus-gene-1.37, snap_masked-scaffold169-abinit-gene-0.18, maker-scaffold7069-snap-gene-0.32, maker-scaffold12087-snap-gene-0.34, maker-scaffold7192-augustus-gene-0.40, augustus_masked-scaffold4886-abinit-gene-0.0, maker-scaffold2312-augustus-gene-1.52, maker-scaffold5695-snap-gene-0.44, snap_masked-scaffold5841-abinit-gene-1.20, maker-scaffold3739-augustus-gene-1.30, maker-scaffold14893-snap-gene-0.11, maker-scaffold774-snap-gene-1.30, maker-scaffold404-augustus-gene-6.30, maker-scaffold8589-augustus-gene-1.15, snap_masked-scaffold203-abinit-gene-1.7, maker-scaffold10177-snap-gene-0.24, augustus_masked-scaffold9442-abinit-gene-1.1, maker-scaffold1548-augustus-gene-0.17, augustus_masked-scaffold4952-abinit-gene-0.3,
maker-scaffold3648-snap-gene-2.19, maker-scaffold762-augustus-gene-2.40, maker-scaffold803-augustus-gene-0.33, maker-scaffold1795-augustus-gene-0.29, maker-scaffold3279-snap-gene-0.27, maker-scaffold6042-snap-gene-1.57, maker-scaffold5753-augustus-gene-1.36, augustus_masked-scaffold3596-abinit-gene-0.6, augustus_masked-scaffold5286-abinit-gene-0.10, maker-scaffold3548-augustus-gene-3.51, maker-scaffold6775-snap-gene-0.45, maker-scaffold1171-augustus-gene-1.29, maker-scaffold9972-snap-gene-0.52, maker-scaffold20583-augustus-gene-0.9, maker-scaffold9464-augustus-gene-0.15, maker-scaffold12597-augustus-gene-0.5, maker-scaffold2905-snap-gene-1.51, maker-scaffold927-augustus-gene-0.18, maker-scaffold7700-augustus-gene-0.30, maker-scaffold5379-snap-gene-0.17, maker-scaffold12540-augustus-gene-0.7, maker-scaffold12260-snap-gene-0.5, maker-scaffold10654-snap-gene-0.24, snap_masked-scaffold7533-abinit-gene-0.5, snap_masked-scaffold1028-abinit-gene-0.10,
maker-scaffold2199-snap-gene-1.42, maker-scaffold5557-snap-gene-0.35, maker-scaffold5081-snap-gene-1.24, maker-scaffold8123-augustus-gene-0.36, maker-scaffold4708-augustus-gene-0.18, maker-scaffold2615-augustus-gene-1.34, maker-scaffold2307-augustus-gene-1.36, maker-scaffold798-augustus-gene-0.29, maker-scaffold2906-augustus-gene-0.37, maker-scaffold483-augustus-gene-0.5, maker-scaffold20647-augustus-gene-0.4, maker-scaffold7931-augustus-gene-1.38, maker-scaffold738-augustus-gene-1.33, maker-scaffold9978-snap-gene-0.58, maker-scaffold5440-augustus-gene-0.26, maker-scaffold1098-snap-gene-1.38, maker-scaffold586-augustus-gene-0.30, maker-scaffold2878-snap-gene-0.19, maker-scaffold250-augustus-gene-0.23, maker-scaffold8050-snap-gene-0.44, maker-scaffold3164-augustus-gene-0.35, maker-scaffold8012-augustus-gene-1.36, augustus_masked-scaffold1039-abinit-gene-2.1, maker-scaffold5417-augustus-gene-0.29, maker-scaffold7094-snap-gene-0.10,
maker-scaffold4314-snap-gene-0.36, maker-scaffold2223-augustus-gene-0.19, augustus_masked-scaffold4432-abinit-gene-0.2, augustus_masked-scaffold3674-abinit-gene-0.11, maker-scaffold7398-snap-gene-0.38, maker-scaffold7875-augustus-gene-0.24, maker-scaffold7858-augustus-gene-0.6, maker-scaffold6398-augustus-gene-0.31, maker-scaffold4380-snap-gene-0.36, maker-scaffold1388-snap-gene-0.27, maker-scaffold3979-augustus-gene-1.14, maker-scaffold10781-augustus-gene-0.15, maker-C8330533-augustus-gene-0.2, maker-scaffold8624-augustus-gene-0.16, maker-scaffold6552-snap-gene-0.39, maker-scaffold722-snap-gene-4.46, maker-scaffold4435-snap-gene-0.62, maker-scaffold5252-augustus-gene-1.34, maker-scaffold2782-augustus-gene-0.48, snap_masked-scaffold7842-abinit-gene-2.26, augustus_masked-scaffold2850-abinit-gene-0.5, maker-scaffold4392-snap-gene-1.19, maker-scaffold404-augustus-gene-6.31, snap_masked-scaffold2781-abinit-gene-0.6, maker-scaffold1772-augustus-gene-1.34,
maker-scaffold2154-augustus-gene-1.22, maker-scaffold2638-snap-gene-1.49, maker-scaffold7838-augustus-gene-0.27, snap_masked-scaffold21-abinit-gene-3.24, snap_masked-scaffold2873-abinit-gene-0.26, maker-scaffold84-augustus-gene-0.34, maker-scaffold12329-snap-gene-0.30, augustus_masked-scaffold3492-abinit-gene-0.2, maker-scaffold6073-augustus-gene-0.4, maker-scaffold594-augustus-gene-0.22, maker-scaffold6476-augustus-gene-0.34, maker-scaffold1274-augustus-gene-0.35, maker-scaffold3577-snap-gene-0.22, maker-scaffold10289-augustus-gene-1.29, maker-scaffold5283-snap-gene-0.51, maker-scaffold11651-augustus-gene-0.11, maker-scaffold3572-augustus-gene-0.37, maker-scaffold2476-augustus-gene-1.34, maker-scaffold4871-augustus-gene-0.29, maker-scaffold12965-augustus-gene-0.7, maker-scaffold6638-snap-gene-0.37, maker-scaffold280-augustus-gene-1.32, maker-scaffold5841-augustus-gene-1.47, maker-scaffold17555-augustus-gene-0.17, maker-scaffold1543-augustus-gene-0.28,
maker-scaffold20-snap-gene-1.54, augustus_masked-scaffold1593-abinit-gene-0.1, maker-scaffold5753-snap-gene-1.50, maker-scaffold610-augustus-gene-2.50, maker-scaffold8520-snap-gene-0.32, maker-scaffold4157-augustus-gene-0.21, maker-scaffold878-augustus-gene-0.21, maker-scaffold2028-snap-gene-0.32, maker-scaffold5937-snap-gene-0.22, maker-scaffold3917-snap-gene-0.22, maker-scaffold8596-augustus-gene-0.43, maker-scaffold3701-snap-gene-0.53, maker-scaffold13065-snap-gene-0.32, maker-scaffold10545-augustus-gene-0.18, maker-scaffold370-augustus-gene-0.19, maker-scaffold1152-augustus-gene-0.32, snap_masked-scaffold3423-abinit-gene-1.3, augustus_masked-scaffold1064-abinit-gene-0.3, maker-scaffold2091-snap-gene-0.14, maker-scaffold781-snap-gene-5.39, maker-scaffold1825-augustus-gene-1.23, augustus_masked-scaffold1962-abinit-gene-0.10, maker-scaffold2252-snap-gene-0.60, maker-scaffold6319-augustus-gene-0.23, maker-scaffold373-augustus-gene-1.49,
maker-scaffold740-augustus-gene-2.13, augustus_masked-scaffold1102-abinit-gene-0.5, maker-scaffold4887-augustus-gene-0.24, maker-scaffold2913-augustus-gene-3.34, maker-scaffold90-snap-gene-1.61, maker-scaffold10391-augustus-gene-0.15, maker-scaffold1577-snap-gene-0.37, maker-scaffold554-snap-gene-1.35, maker-scaffold4670-augustus-gene-0.18, maker-scaffold4443-augustus-gene-0.37, maker-scaffold3092-augustus-gene-1.20, maker-scaffold5861-augustus-gene-1.23, maker-scaffold13406-snap-gene-0.18, maker-scaffold6986-snap-gene-1.33, maker-scaffold99-snap-gene-1.45, augustus_masked-scaffold2106-abinit-gene-0.7, maker-scaffold1607-augustus-gene-0.40, snap_masked-scaffold1064-abinit-gene-1.30, maker-scaffold3574-augustus-gene-0.15, maker-scaffold3513-snap-gene-0.26, maker-scaffold6285-augustus-gene-0.23, maker-scaffold1814-augustus-gene-0.49, maker-scaffold4770-snap-gene-0.7, snap_masked-scaffold362-abinit-gene-1.30, augustus_masked-scaffold3610-abinit-gene-0.5,
maker-scaffold2444-augustus-gene-1.34, maker-scaffold1001-snap-gene-0.40, maker-scaffold1007-snap-gene-1.51, maker-scaffold990-snap-gene-0.44, maker-scaffold2754-augustus-gene-0.31, maker-scaffold3198-augustus-gene-0.16, maker-scaffold4018-snap-gene-0.20, augustus_masked-scaffold1065-abinit-gene-0.7, maker-scaffold3480-snap-gene-0.31, maker-scaffold5041-snap-gene-1.56, maker-scaffold6334-augustus-gene-0.18, snap_masked-scaffold203-abinit-gene-1.18, maker-scaffold6535-snap-gene-0.28, augustus_masked-scaffold1349-abinit-gene-0.5, maker-scaffold2813-augustus-gene-0.23, maker-scaffold3328-augustus-gene-0.27, augustus_masked-scaffold1823-abinit-gene-0.1, snap_masked-scaffold6040-abinit-gene-1.10, maker-scaffold7250-snap-gene-0.27, maker-scaffold6231-augustus-gene-0.31, augustus_masked-scaffold1523-abinit-gene-3.1, maker-scaffold2112-augustus-gene-1.32, maker-scaffold19647-augustus-gene-0.3, maker-scaffold8800-augustus-gene-1.23, maker-scaffold4286-snap-gene-1.21,
maker-scaffold786-snap-gene-1.34, maker-scaffold4849-snap-gene-1.30, maker-scaffold4852-augustus-gene-0.17, augustus_masked-scaffold5358-abinit-gene-0.3, maker-scaffold2176-snap-gene-2.13, maker-scaffold2444-augustus-gene-1.37, maker-scaffold7085-augustus-gene-0.43, maker-scaffold3522-augustus-gene-0.23, augustus_masked-scaffold2400-abinit-gene-1.3, maker-scaffold3450-augustus-gene-0.23, maker-scaffold2850-augustus-gene-0.33, maker-scaffold466-snap-gene-1.38, augustus_masked-scaffold3547-abinit-gene-0.6, maker-scaffold4594-snap-gene-0.32, maker-scaffold4664-augustus-gene-0.11, maker-scaffold3285-snap-gene-1.32, maker-scaffold3248-augustus-gene-0.30, maker-scaffold2714-augustus-gene-1.31, maker-scaffold90-augustus-gene-1.53, maker-scaffold4493-augustus-gene-0.41, maker-scaffold155-snap-gene-0.46, maker-scaffold1894-snap-gene-1.46, maker-scaffold21-augustus-gene-4.40, maker-scaffold8282-snap-gene-1.28, maker-scaffold2163-augustus-gene-0.27,
maker-scaffold4004-snap-gene-0.14, maker-scaffold1931-augustus-gene-0.41, maker-scaffold3419-augustus-gene-1.22, maker-scaffold8816-snap-gene-0.41, maker-scaffold800-snap-gene-1.30, snap_masked-scaffold8372-abinit-gene-0.25, maker-scaffold2804-snap-gene-0.27, maker-scaffold3197-snap-gene-1.33, maker-scaffold1917-augustus-gene-0.15, maker-scaffold9488-snap-gene-0.14, maker-scaffold8157-augustus-gene-0.17, maker-scaffold9300-snap-gene-0.18, snap_masked-scaffold5009-abinit-gene-0.17, maker-scaffold11268-snap-gene-0.10, maker-scaffold1915-augustus-gene-0.30, maker-scaffold3090-augustus-gene-0.26, augustus_masked-scaffold14504-abinit-gene-0.1, maker-scaffold3280-snap-gene-2.26, maker-scaffold11146-snap-gene-0.22, maker-scaffold3820-augustus-gene-0.50, maker-scaffold5784-augustus-gene-0.28, augustus_masked-scaffold8554-abinit-gene-0.10, maker-scaffold2121-snap-gene-0.27, snap_masked-scaffold3349-abinit-gene-0.16, augustus_masked-scaffold2693-abinit-gene-0.2,
maker-scaffold3193-snap-gene-0.31, maker-scaffold1109-snap-gene-2.50, maker-scaffold3582-snap-gene-0.26, maker-scaffold37-augustus-gene-0.37, snap_masked-scaffold11438-abinit-gene-0.19, maker-scaffold305-augustus-gene-0.24, maker-scaffold5018-snap-gene-0.38, maker-scaffold30-snap-gene-0.34, maker-scaffold2694-snap-gene-1.29, maker-scaffold2782-snap-gene-0.52, maker-scaffold1051-augustus-gene-0.55, maker-scaffold2301-snap-gene-2.53, maker-scaffold7931-snap-gene-1.55, maker-scaffold735-snap-gene-0.48, maker-scaffold6425-snap-gene-1.43, maker-scaffold927-augustus-gene-0.17, maker-scaffold8018-snap-gene-0.45, maker-scaffold105-snap-gene-1.53, maker-scaffold752-snap-gene-0.20, maker-scaffold8674-snap-gene-0.20, maker-scaffold552-snap-gene-1.39, maker-scaffold7009-augustus-gene-2.28, augustus_masked-scaffold6018-abinit-gene-0.9, maker-scaffold17415-augustus-gene-0.20, maker-scaffold1607-augustus-gene-0.36,
maker-scaffold4372-snap-gene-0.23, maker-scaffold5841-augustus-gene-1.52, maker-scaffold7649-snap-gene-0.45, maker-scaffold5218-augustus-gene-0.26, maker-scaffold122-snap-gene-0.41, maker-scaffold2485-snap-gene-0.42, snap_masked-scaffold1034-abinit-gene-1.23, maker-scaffold3095-augustus-gene-1.26, maker-scaffold8318-augustus-gene-0.11, maker-scaffold5535-snap-gene-1.35, augustus_masked-scaffold11427-abinit-gene-0.13, maker-scaffold4317-snap-gene-0.4, maker-scaffold1064-augustus-gene-0.34, maker-scaffold10026-snap-gene-0.12, maker-scaffold686-augustus-gene-0.45, maker-scaffold6167-augustus-gene-1.23, maker-scaffold1136-snap-gene-1.16, maker-scaffold425-augustus-gene-0.34, maker-scaffold5530-augustus-gene-0.32, snap_masked-scaffold2717-abinit-gene-0.32, augustus_masked-scaffold8240-abinit-gene-0.4, maker-scaffold119-augustus-gene-3.35, maker-scaffold7054-snap-gene-0.6, maker-scaffold12417-snap-gene-0.12, maker-scaffold3578-augustus-gene-0.35,
maker-scaffold5757-snap-gene-0.40, snap_masked-scaffold3820-abinit-gene-0.30, maker-scaffold4710-snap-gene-0.18, maker-scaffold241-snap-gene-0.27, maker-scaffold7686-augustus-gene-0.34

Regulon: augustus_masked-scaffold4241-abinit-gene-0.0 targets
